Polypeptide chain elongation in Sorangium cellulosum So ce56

Class: Protein biosynthesis. Proteins placed by automatic annotation (unreviewed entries).

Other members. Genes: efp (sce9234, A9GDV9)
